# Protein biosynthesis > organelle machinery > mitochondrial ribosome > small ribosomal subunit proteome

Organism: Chlamydomonas reinhardtii
Source: MapMan bin assignment (PLAZA 5.0)

Protein biosynthesis > organelle machinery > mitochondrial ribosome > small ribosomal subunit proteome > component mtRPS13 or psRPS13 (1):
CHLRE_12g493950v5

Protein biosynthesis > organelle machinery > mitochondrial ribosome > small ribosomal subunit proteome > component mtRPS17 (1):
- CHLRE_02g118950v5 (uncharacterized protein)

Protein biosynthesis > organelle machinery > mitochondrial ribosome > small ribosomal subunit proteome > component mtRPS21 or psRPS21 (1):
- CHLRE_01g017300v5 (uncharacterized protein)

Protein biosynthesis > organelle machinery > mitochondrial ribosome > small ribosomal subunit proteome > component mtRPS6 (1):
- CHLRE_12g558000v5 (uncharacterized protein)

Identifier: 17.7.1.2
Parent bin: Protein biosynthesis > organelle machinery > mitochondrial ribosome
Child terms with annotated genes: Protein biosynthesis > organelle machinery > mitochondrial ribosome > small ribosomal subunit proteome > component mtRPS13 or psRPS13 (1); Protein biosynthesis > organelle machinery > mitochondrial ribosome > small ribosomal subunit proteome > component mtRPS17 (1); Protein biosynthesis > organelle machinery > mitochondrial ribosome > small ribosomal subunit proteome > component mtRPS21 or psRPS21 (1); Protein biosynthesis > organelle machinery > mitochondrial ribosome > small ribosomal subunit proteome > component mtRPS6 (1)
